Lipid metabolism > fatty acid biosynthesis > plastidial fatty acid synthase (ptFAS) system > ketoacyl-ACP synthase (ptKAS) activities
Miscanthus sinensis, MapMan bin assignment (PLAZA 5.0)

Identifier: 5.1.4.2
Parent bin: Lipid metabolism > fatty acid biosynthesis > plastidial fatty acid synthase (ptFAS) system
Child terms with annotated genes: Lipid metabolism > fatty acid biosynthesis > plastidial fatty acid synthase (ptFAS) system > ketoacyl-ACP synthase (ptKAS) activities > ketoacyl-ACP synthase I (2); Lipid metabolism > fatty acid biosynthesis > plastidial fatty acid synthase (ptFAS) system > ketoacyl-ACP synthase (ptKAS) activities > ketoacyl-ACP synthase II (4); Lipid metabolism > fatty acid biosynthesis > plastidial fatty acid synthase (ptFAS) system > ketoacyl-ACP synthase (ptKAS) activities > ketoacyl-ACP synthase III (2)

Lipid metabolism > fatty acid biosynthesis > plastidial fatty acid synthase (ptFAS) system > ketoacyl-ACP synthase (ptKAS) activities > ketoacyl-ACP synthase I (2):
- Misin18G062000
- Misin19G077900

Lipid metabolism > fatty acid biosynthesis > plastidial fatty acid synthase (ptFAS) system > ketoacyl-ACP synthase (ptKAS) activities > ketoacyl-ACP synthase II (4):
Misin02G314800, Misin04G359400, Misin01G335300, Misin03G332800

Lipid metabolism > fatty acid biosynthesis > plastidial fatty acid synthase (ptFAS) system > ketoacyl-ACP synthase (ptKAS) activities > ketoacyl-ACP synthase III (2):
Misin11G232400, Misin12G246300
